Organism: Solemya velesiana gill symbiont. Proteins placed by automatic annotation (unreviewed entries).

Sub-pathway: CoA from (R)-pantothenate
Step 1 of 5: pantothenate kinase (EC 2.7.1.33). Genes: coaX (BOW51_12010, A0A1T2KP34)
  (R)-pantothenate + ATP = (R)-4'-phosphopantothenate + ADP + H(+) [RHEA:16373]
Step 3 of 5: phosphopantothenoylcysteine decarboxylase (EC 4.1.1.36); phosphopantothenate--cysteine ligase (CTP) (EC 6.3.2.5). Genes: coaBC (BOW51_02340, A0A1T2KXF6)
  N-[(R)-4-phosphopantothenoyl]-L-cysteine + H(+) = (R)-4'-phosphopantetheine + CO2 [RHEA:16793]
  (R)-4'-phosphopantothenate + L-cysteine + CTP = N-[(R)-4-phosphopantothenoyl]-L-cysteine + CMP + diphosphate + H(+) [RHEA:19397]
Step 4 of 5: pantetheine-phosphate adenylyltransferase (EC 2.7.7.3). Genes: coaD (BOW51_07875, A0A1T2KTV6)
  (R)-4'-phosphopantetheine + ATP + H(+) = 3'-dephospho-CoA + diphosphate [RHEA:19801]
Step 5 of 5: dephospho-CoA kinase (EC 2.7.1.24). Genes: coaE (BOW51_03265, A0A1T2KWT2)
  3'-dephospho-CoA + ATP = ADP + CoA + H(+) [RHEA:18245]

Pathway: coenzyme A biosynthesis (cofactor biosynthesis) in Solemya velesiana gill symbiont.
